Subunit: SNRPA1
Organism: Homo sapiens

Predicted complexes listed under this subunit:
SNRPA1, SUGP1 [hu.MAP3]
SNRPA1, SNRPD1 [hu.MAP2]
RNASE1, SNRPA1, SUGP1 [hu.MAP3]
SNRPA1, SNRPF, SNRPN, PRKRIP1 [hu.MAP]
SNRPA1, SNRPN, GPATCH11, PRKRIP1 [hu.MAP]
HTATSF1, SNRPA1, SNRPN, TOE1, PRKRIP1 [hu.MAP2]
HTATSF1, SNRPA1, SNRPN, SLC4A1AP, PRKRIP1 [hu.MAP]
SNRPA1, GPATCH11, TGS1, NACA2, PRKRIP1, MYH13 [hu.MAP2]
PRPF40A, SNRNP70, SNRPC, SNRPA1, U2AF2, ELAVL4, NCBP2, SNRPD1, EWSR1, NCBP1, KHDRBS2, PRPF39, TRNAU1AP, LUC7L2 [Compleat, NetworkBlast]